# Amino acid metabolism > biosynthesis > pyruvate family > pyruvate-derived amino acids > acetolactate synthase complex > catalytic subunit

Organism: Cardamine hirsuta
Source: MapMan bin assignment (PLAZA 5.0)

Genes assigned to this bin (1):
- CARHR157360

Identifier: 4.1.3.2.1.1
Parent bin: Amino acid metabolism > biosynthesis > pyruvate family > pyruvate-derived amino acids > acetolactate synthase complex
